Phosphatidylglycerol biosynthesis in Pollutimonas subterranea

Class: Phospholipid metabolism. Proteins placed by automatic annotation (unreviewed entries).

Sub-pathway: phosphatidylglycerol from CDP-diacylglycerol
Step 2 of 2: phosphatidylglycerophosphatase (EC 3.1.3.27). Genes: CR159_07695 (A0A2N4U5N9)
  a 1,2-diacyl-sn-glycero-3-phospho-(1'-sn-glycero-3'-phosphate) + H2O = a 1,2-diacyl-sn-glycero-3-phospho-(1'-sn-glycerol) + phosphate [RHEA:33751]
